# RNA processing > pre-mRNA splicing > U12-type-intron-specific minor spliceosome > splicing factor (RGH3)

Organism: Lactuca sativa
Source: MapMan bin assignment (PLAZA 5.0)

Genes assigned to this bin (1):
- Lsat_1_v5_gn_9_121820

Identifier: 16.2.4.3
Parent bin: RNA processing > pre-mRNA splicing > U12-type-intron-specific minor spliceosome
